Isopentenyl diphosphate biosynthesis via mevalonate pathway in candidate division MSBL1 archaeon SCGC-AAA382A20

Class: Isoprenoid biosynthesis. Proteins placed by automatic annotation (unreviewed entries).

Sub-pathway: isopentenyl diphosphate from (R)-mevalonate
Step 1 of 3: mevalonate kinase (EC 2.7.1.36). Genes: mvk (AKJ51_02185, A0A133VKR4)
  (R)-mevalonate + ATP = (R)-5-phosphomevalonate + ADP + H(+) [RHEA:17065]
